Organism: Dendrosporobacter quercicolus. Proteins placed by automatic annotation (unreviewed entries).

Sub-pathway: alpha-ribazole from 5,6-dimethylbenzimidazole
Step 1 of 2: nicotinate-nucleotide--dimethylbenzimidazole phosphoribosyltransferase (EC 2.4.2.21). Genes: cobT (SAMN04488502_10126, A0A1G9KG97), cobT (SAMN04488502_10125, A0A1G9KGK5), SAMN04488502_10265 (A0A1G9Q790)
  5,6-dimethylbenzimidazole + nicotinate beta-D-ribonucleotide = alpha-ribazole 5'-phosphate + nicotinate + H(+) [RHEA:11196]

Pathway: alpha-ribazole biosynthesis (nucleoside biosynthesis) in Dendrosporobacter quercicolus.
